Organism: Cereibacter sphaeroides 2.4.1. Proteins placed by automatic annotation (unreviewed entries).

Sub-pathway: pyridoxine 5'-phosphate from D-erythrose 4-phosphate
Step 4 of 5: 4-hydroxythreonine-4-phosphate dehydrogenase (EC 1.1.1.262). Genes: pdxA (RSP_2904, Q3J2C0)
  4-(phosphooxy)-L-threonine + NAD(+) = 3-amino-2-oxopropyl phosphate + CO2 + NADH [RHEA:32275]

Pathway: pyridoxine 5'-phosphate biosynthesis (cofactor biosynthesis) in Cereibacter sphaeroides 2.4.1.
